# Lipid metabolism > fatty acid biosynthesis > acetyl-CoA generation > malonyl-CoA decarboxylase

Organism: Chara braunii
Source: MapMan bin assignment (PLAZA 5.0)

Genes assigned to this bin (2):
- CBR_g2794
- CBR_g2795

Identifier: 5.1.2.4
Parent bin: Lipid metabolism > fatty acid biosynthesis > acetyl-CoA generation
